EMBL GEMs Spirosoma montaniterrae DY10: Purine and Pyrimidine Biosynthesis
Organism: Spirosoma montaniterrae DY10
23 reactions and 22 genes.
The model file names no subsystems; reactions are grouped by the subsystem or pathway that their identifiers have in BiGG, VMH, KEGG or MetaCyc, so a group may be only a fragment of its pathway.

reaction | equation | compartment | EC | gene rule | PMID
ADSS: Adenylosuccinate synthase | L-Aspartate + GTP + IMP -> N6-(1,2-Dicarboxyethyl)-AMP + GDP + 2 H+ + Phosphate | cytosol | 6.3.4.4 | WP_077130383.1 | -
ADSL1r: Adenylsuccinate lyase | N6-(1,2-Dicarboxyethyl)-AMP <-> AMP + Fumarate | cytosol | 4.3.2.2 | WP_077132810.1 | -
ADSL2r: Adenylosuccinate lyase | (S)-2-[5-Amino-1-(5-phospho-D-ribosyl)imidazole-4-carboxamido]succinate <-> 5-Amino-1-(5-Phospho-D-ribosyl)imidazole-4-carboxamide + Fumarate | cytosol | 4.3.2.2 | WP_077132810.1 | -
AICART: Phosphoribosylaminoimidazolecarboxamide formyltransferase | 10-Formyltetrahydrofolate + 5-Amino-1-(5-Phospho-D-ribosyl)imidazole-4-carboxamide <-> 5-Formamido-1-(5-phospho-D-ribosyl)imidazole-4-carboxamide + 5,6,7,8-Tetrahydrofolate | cytosol | 2.1.2.3 | WP_077132606.1 | -
IMPC: IMP cyclohydrolase | H2O + IMP <-> 5-Formamido-1-(5-phospho-D-ribosyl)imidazole-4-carboxamide | cytosol | 3.5.4.10 | WP_077132606.1 | -
GARFT: Phosphoribosylglycinamide formyltransferase | 10-Formyltetrahydrofolate + N1-(5-Phospho-D-ribosyl)glycinamide <-> N2-Formyl-N1-(5-phospho-D-ribosyl)glycinamide + H+ + 5,6,7,8-Tetrahydrofolate | cytosol | 2.1.2.2 | WP_077132596.1 | -
PRFGS: Phosphoribosylformylglycinamidine synthase | ATP + N2-Formyl-N1-(5-phospho-D-ribosyl)glycinamide + L-Glutamine + H2O -> ADP + 2-(Formamido)-N1-(5-phospho-D-ribosyl)acetamidine + L-Glutamate + H+ + Phosphate | cytosol | 6.3.5.3 | WP_077130492.1 or WP_077132229.1 | -
PRAIS: Phosphoribosylaminoimidazole synthase | ATP + 2-(Formamido)-N1-(5-phospho-D-ribosyl)acetamidine -> ADP + 5-amino-1-(5-phospho-D-ribosyl)imidazole + 2 H+ + Phosphate | cytosol | 6.3.3.1 | WP_077133133.1 | -
ASPCT: Aspartate carbamoyltransferase | L-Aspartate + Carbamoyl phosphate -> N-Carbamoyl-L-aspartate + H+ + Phosphate | cytosol | 2.1.3.2 | WP_077131307.1 | -
DHORTS: Dihydroorotase | (S)-Dihydroorotate + H2O <-> N-Carbamoyl-L-aspartate + H+ | cytosol | 3.5.2.3 | WP_077133164.1 or WP_077133687.1 | -
CTPS2: CTP synthase (glutamine) | ATP + L-Glutamine + H2O + UTP -> ADP + CTP + L-Glutamate + 2 H+ + Phosphate | cytosol | 6.3.4.2 | WP_077130612.1 | -
DHORD2: Dihydoorotic acid dehydrogenase (quinone8) | (S)-Dihydroorotate + Ubiquinone-8 -> Orotate + Ubiquinol-8 | cytosol | - | WP_077133299.1 | -
ORPT: Orotate phosphoribosyltransferase | Orotidine 5'-phosphate + Diphosphate <-> Orotate + 5-Phospho-alpha-D-ribose 1-diphosphate | cytosol | 2.4.2.10 | WP_077129776.1 | -
GLUPRT: Glutamine phosphoribosyldiphosphate amidotransferase | L-Glutamine + H2O + 5-Phospho-alpha-D-ribose 1-diphosphate -> L-Glutamate + Diphosphate + 5-Phospho-beta-D-ribosylamine | cytosol | 2.4.2.14 | WP_077132924.1 or WP_077133350.1 | -
PRAGSr: Phosphoribosylglycinamide synthase | ATP + Glycine + 5-Phospho-beta-D-ribosylamine <-> ADP + N1-(5-Phospho-D-ribosyl)glycinamide + H+ + Phosphate | cytosol | 6.3.4.13 | WP_077133073.1 | -
DHORD5: Dihydroorotic acid (menaquinone-8) | (S)-Dihydroorotate + Menaquinone 8 -> Menaquinol 8 + Orotate | cytosol | - | WP_077133299.1 | -
DHORDi: Dihydoorotic acid dehydrogenase  irreversible | (S)-Dihydroorotate + O2 -> Hydrogen peroxide + Orotate | cytosol | 1.3.99.11 | WP_077133299.1 | -
IMPD: IMP dehydrogenase | H2O + IMP + NAD+ -> H+ + NADH + Xanthosine 5'-phosphate | cytosol | 1.1.1.205 | WP_077129860.1 or WP_077130803.1 | -
GMPS: GMP synthase | ATP + Ammonium + Xanthosine 5'-phosphate -> AMP + GMP + 2 H+ + Diphosphate | cytosol | 6.3.5.2 | WP_077130733.1 | -
GK2: Guanylate kinase  GMPdATP | DATP + GMP <-> DADP + GDP | cytosol | 2.7.4.8 | WP_077132895.1 | -
GMPS2: GMP synthase | ATP + L-Glutamine + H2O + Xanthosine 5'-phosphate -> AMP + L-Glutamate + GMP + 2 H+ + Diphosphate | cytosol | 6.3.5.2 | WP_077130733.1 | -
OMPDC: Orotidine-5'-phosphate decarboxylase | H+ + Orotidine 5'-phosphate -> CO2 + UMP | cytosol | 4.1.1.23 | WP_077131137.1 | -
PRASCSi: Phosphoribosylaminoimidazolesuccinocarboxamide synthase | 5-amino-1-(5-phospho-D-ribosyl)imidazole-4-carboxylate + L-Aspartate + ATP -> (S)-2-[5-Amino-1-(5-phospho-D-ribosyl)imidazole-4-carboxamido]succinate + ADP + H+ + Phosphate | cytosol | 6.3.2.6 | WP_077130056.1 | -

Genes: WP_077132810.1, WP_077130383.1, WP_077132606.1, WP_077131307.1, WP_077130612.1, WP_077133299.1, WP_077133164.1, WP_077133687.1, WP_077132596.1, WP_077132895.1, WP_077132924.1, WP_077133350.1, WP_077130733.1, WP_077129860.1, WP_077130803.1, WP_077131137.1, WP_077129776.1, WP_077133073.1, WP_077133133.1, WP_077130056.1, WP_077130492.1, WP_077132229.1